Pathway: Acarbose and validamycin biosynthesis - Mycobacterium pseudoshottsii
KEGG pathway mpse00525
Organism: Mycobacterium pseudoshottsii (Prokaryotes > Bacteria > Actinomycetota > Mycobacterium)
Projected from a reference pathway through KEGG orthologs, so not all of it need apply to this organism.
Class: Metabolism > Biosynthesis of other secondary metabolites

Reactions
* D-Glucose 1-phosphate => dTDP-glucose. dTTP + D-Glucose 1-phosphate <=> Diphosphate + dTDP-glucose (R02328, EC 2.7.7.24). Catalysed by glucose-1-phosphate thymidylyltransferase: rmlA (MPSD_07140).
* dTDP-glucose => dTDP-4-oxo-6-deoxy-D-glucose. dTDP-glucose <=> dTDP-4-oxo-6-deoxy-D-glucose + H2O (R06513, EC 4.2.1.46). Catalysed by dTDP-glucose 4,6-dehydratase: rmlB1 (MPSD_12240), MPSD_54690.

Compounds on the reference map, across all species
D-Glucose 1-phosphate; dTDP-glucose; dTDP-4-amino-4,6-dideoxy-D-glucose; Acarbose; dTDP-4-oxo-6-deoxy-D-glucose; Validamycin A; 2-epi-5-epi-Valiolone; 2-epi-5-epi-Valiolone 7-phosphate; 5-epi-Valiolone 7-phosphate; 5-epi-Valiolone; 2-Keto-5-epi-valiolone; Valienone; Valienone 7-phosphate; Salbostatin; Cetoniacytone A; Validoxylamine A; alpha-D-Sedoheptulopyranose 7-phosphate; Acarbose 7IV-phosphate; 5-epi-Valiolol 7-phosphate; 1-epi-Valienol 7-phosphate; 1,7-Diphospho-1-epi-valienol; NDP-1-epi-valienol 7-phosphate; dTDP-acarviose-7-phosphate; 1-epi-Valienol 1-phosphate; NDP-1-epi-valienol; Salbostatin 6'-phosphate; Validamine 7-phosphate; Validone 7-phosphate; Validoxylamine A 7'-phosphate; 2-Amino-5-epi-valiolone; 2-Aminovalienone; Cetoniacytone B; Validamycin B; Valienol 1-phosphate; GDP-valienol; Valienol 7-phosphate

Related pathways
* Pentose phosphate pathway; Amino sugar and nucleotide sugar metabolism
